L-valine biosynthesis in Formivibrio citricus

Class: Amino-acid biosynthesis. Proteins placed by automatic annotation (unreviewed entries).

Sub-pathway: L-valine from pyruvate
Step 1 of 4: acetolactate synthase (EC 2.2.1.6). Genes: SAMN05660284_00315 (A0A1I4VQ14), SAMN05660284_00314 (A0A1I4VQG2)
  2 pyruvate + H(+) = (2S)-2-acetolactate + CO2 [RHEA:25249]
Step 2 of 4: ketol-acid reductoisomerase (NADP(+)) (EC 1.1.1.86); ketol-acid reductoisomerase [NAD(P)(+)] (EC 1.1.1.383). Genes: ilvC (SAMN05660284_00313, A0A1I4VPG3)
  (2R)-2,3-dihydroxy-3-methylbutanoate + NADP(+) = (2S)-2-acetolactate + NADPH + H(+) [RHEA:22068]
  (2R,3R)-2,3-dihydroxy-3-methylpentanoate + NADP(+) = (S)-2-ethyl-2-hydroxy-3-oxobutanoate + NADPH + H(+) [RHEA:13493]
Step 3 of 4: dihydroxy-acid dehydratase (EC 4.2.1.9). Genes: ilvD (SAMN05660284_01425, A0A1I4YQJ4)
  (2R,3R)-2,3-dihydroxy-3-methylpentanoate = (S)-3-methyl-2-oxopentanoate + H2O [RHEA:27694]
  (2R)-2,3-dihydroxy-3-methylbutanoate = 3-methyl-2-oxobutanoate + H2O [RHEA:24809]
Step 4 of 4: branched-chain-amino-acid transaminase (EC 2.6.1.42). Genes: ilvE (SAMN05660284_00461, A0A1I4VZV4)
  L-leucine + 2-oxoglutarate = 4-methyl-2-oxopentanoate + L-glutamate [RHEA:18321]
  L-isoleucine + 2-oxoglutarate = (S)-3-methyl-2-oxopentanoate + L-glutamate [RHEA:24801]
  L-valine + 2-oxoglutarate = 3-methyl-2-oxobutanoate + L-glutamate [RHEA:24813]
Step 4 of 4: branched-chain-amino-acid transaminase (EC 2.6.1.42). Genes: ilvE (SAMN05660284_02779, A0A1I5DY99)
  L-valine + 2-oxoglutarate = 3-methyl-2-oxobutanoate + L-glutamate [RHEA:24813]
  L-leucine + 2-oxoglutarate = 4-methyl-2-oxopentanoate + L-glutamate [RHEA:18321]
  L-isoleucine + 2-oxoglutarate = (S)-3-methyl-2-oxopentanoate + L-glutamate [RHEA:24801]
